Glycolysis/gluconeogenesis in Bifidobacterium asteroides DSM 20089
Subsystem of AGORA2 Bifidobacterium asteroides DSM 20089, a genome-scale metabolic model of Bifidobacterium asteroides DSM 20089, version 2.01. It holds 21 reactions and 18 genes.

1. 6-phospho-beta-glucosidase, EC 3.2.1.86
   Water + Salicin 6-phosphate → 2-(Hydroxymethyl)phenol + D-Glucose 6-phosphate  (cytosol)
   Genes: BA20089_RS02045

2. alpha-D-Glucose 6-phosphate ketol-isomerase, EC 5.3.1.9
   D-Glucose 6-phosphate ⇌ beta-D-glucose 6-phosphate  (cytosol)
   Genes: pgi

3. beta-D-Glucose 6-phosphate ketol-isomerase, EC 5.3.1.9
   beta-D-glucose 6-phosphate ⇌ D-Fructose 6-phosphate  (cytosol)
   Genes: pgi

4. Phosphofructokinase, EC 2.7.1.11
   ATP + D-Fructose 6-phosphate → ADP + D-Fructose 1,6-bisphosphate + proton  (cytosol)

5. Fructose-Bisphosphate Aldolase, EC 4.1.2.13
   D-Fructose 1,6-bisphosphate ⇌ Dihydroxyacetone phosphate + Glyceraldehyde 3-phosphate  (cytosol)
   Genes: fbaA

6. Triose-Phosphate Isomerase, EC 5.3.1.1
   Dihydroxyacetone phosphate ⇌ Glyceraldehyde 3-phosphate  (cytosol)
   Genes: tpiA

7. Glyceraldehyde-3-Phosphate Dehydrogenase, EC 1.2.1.12, 1.2.1.59
   Glyceraldehyde 3-phosphate + Nicotinamide adenine dinucleotide + hydrogenphosphate ⇌ 3-Phospho-D-glyceroyl phosphate + proton + Nicotinamide adenine dinucleotide - reduced  (cytosol)
   Genes: gap

8. Phosphoglycerate Kinase, EC 2.7.2.3
   3-Phospho-D-glycerate + ATP ⇌ 3-Phospho-D-glyceroyl phosphate + ADP  (cytosol)
   Genes: BA20089_RS03380

9. Glucose-6-Phosphate Isomerase, EC 5.3.1.9
   D-Glucose 6-phosphate ⇌ D-Fructose 6-phosphate  (cytosol)
   Genes: pgi

10. Phosphoglucomutase, EC 5.4.2.2, 5.4.2.5, 5.4.2.8
   D-Glucose 1-phosphate ⇌ D-Glucose 6-phosphate  (cytosol)
   Genes: BA20089_RS04050 or pgm

11. Salicin 6 phosphate glucohydrolase, EC 3.2.1.86
   Water + Salicin 6-phosphate → 2-(Hydroxymethyl)phenol + beta-D-glucose 6-phosphate  (cytosol)
   Genes: BA20089_RS02045

12. Arbutin 6-phosphate glucohydrolase, EC 3.2.1.86
   Arbutin 6-phosphate + Water → D-Glucose 6-phosphate + Hydroquinone  (cytosol)
   Genes: BA20089_RS02045

13. Arbutin 6-phosphate glucohydrolase, EC 3.2.1.86
   Arbutin 6-phosphate + Water → beta-D-glucose 6-phosphate + Hydroquinone  (cytosol)
   Genes: BA20089_RS02045

14. alcohol dehydrogenase (ethanol), EC 1.1.1.1, 1.1.1.71
   Ethanol + Nicotinamide adenine dinucleotide ⇌ Acetaldehyde + proton + Nicotinamide adenine dinucleotide - reduced  (cytosol)
   Genes: BA20089_RS01405 or BA20089_RS03160 or adhE or BA20089_RS05005

15. 6-phospho-beta-glucosidase, EC 3.2.1.86
   6-Phospho-beta-D-glucosyl-(1,4)-D-glucose + Water → D-Glucose 6-phosphate + D-glucose  (cytosol)
   Genes: BA20089_RS02045

16. Hexokinase (D-Glucose:ATP), EC 2.7.1.1, 2.7.1.2
   ATP + D-glucose → ADP + D-Glucose 6-phosphate + proton  (cytosol)

17. Enolase, EC 4.2.1.11
   D-Glycerate 2-phosphate ⇌ Water + Phosphoenolpyruvate  (cytosol)
   Genes: eno

18. Pyruvate Kinase, EC 2.7.1.40
   ADP + proton + Phosphoenolpyruvate → ATP + Pyruvate  (cytosol)
   Genes: pyk

19. L-Lactate Dehydrogenase, EC 1.1.1.27
   L-lactate + Nicotinamide adenine dinucleotide ⇌ proton + Nicotinamide adenine dinucleotide - reduced + Pyruvate  (cytosol)
   Genes: BA20089_RS01880

20. pyruvate dehydrogenase (dihydrolipoamide dehydrogenase), EC 1.8.1.4
   dihydrolipoamide + Nicotinamide adenine dinucleotide → proton + lipoamide + Nicotinamide adenine dinucleotide - reduced  (cytosol)
   Genes: BA20089_RS04605

21. Phosphoglycerate Mutase, EC 5.4.2.1, 5.4.2.11, 5.4.2.12
   D-Glycerate 2-phosphate ⇌ 3-Phospho-D-glycerate  (cytosol)
   Genes: BA20089_RS05675 or BA20089_RS03435

Genes: BA20089_RS02045, BA20089_RS01405, BA20089_RS03160, adhE, BA20089_RS05005, eno, fbaA, pgi, gap, BA20089_RS01880, BA20089_RS04605, BA20089_RS03380, BA20089_RS05675, BA20089_RS03435, BA20089_RS04050, pgm, pyk, tpiA